Organism: Intrasporangium calvum DSM 43043. Proteins placed by automatic annotation (unreviewed entries).

Sub-pathway: 1,4-dihydroxy-2-naphthoate from chorismate
Step 2 of 7: 2-succinyl-5-enolpyruvyl-6-hydroxy-3-cyclohexene-1-carboxylic-acid synthase (EC 2.2.1.9). Genes: menD (Intca_0682, E6SAH7)
  isochorismate + 2-oxoglutarate + H(+) = 5-enolpyruvoyl-6-hydroxy-2-succinyl-cyclohex-3-ene-1-carboxylate + CO2 [RHEA:25593]
Step 4 of 7: o-succinylbenzoate synthase (EC 4.2.1.113). Genes: menC (Intca_0680, E6SAH5)
  (1R,6R)-6-hydroxy-2-succinyl-cyclohexa-2,4-diene-1-carboxylate = 2-succinylbenzoate + H2O [RHEA:10196]
Step 6 of 7: 1,4-dihydroxy-2-naphthoyl-CoA synthase (EC 4.1.3.36). Genes: menB (Intca_0381, E6S826), menB (Intca_0676, E6SAH1)
  2-succinylbenzoyl-CoA + H(+) = 1,4-dihydroxy-2-naphthoyl-CoA + H2O [RHEA:26562]

Pathway: 1,4-dihydroxy-2-naphthoate biosynthesis (quinol/quinone metabolism) in Intrasporangium calvum DSM 43043.
